One carbon pool by folate - Phnomibacter ginsenosidimutans
KEGG pathway fls00670
Organism: Phnomibacter ginsenosidimutans (Prokaryotes > Bacteria > Bacteroidota > Phnomibacter)
Genes are placed on KEGG's reference pathway by orthology. The organism may not use every step.
Only part of this genome's gene assignments is listed here.
Class: Metabolism > Metabolism of cofactors and vitamins

## Methionine degradation (module M00035, complete in this genome)
1. L-Methionine => S-Adenosyl-L-methionine. Orthophosphate + Diphosphate + S-Adenosyl-L-methionine <=> ATP + L-Methionine + H2O (R00177, EC 2.5.1.6). Catalysed by S-adenosylmethionine synthetase: GLV81_04640.
2. S-Adenosyl-L-methionine => S-Adenosyl-L-homocysteine. S-Adenosyl-L-methionine + DNA cytosine <=> S-Adenosyl-L-homocysteine + 5-Methylcytosine in DNA (R04858, EC 2.1.1.37). Catalysed by DNA (cytosine-5)-methyltransferase 1: dcm (GLV81_00190).
3. S-Adenosyl-L-homocysteine => L-Homocysteine. S-Adenosyl-L-homocysteine + H2O <=> Adenosine + L-Homocysteine (R00192, EC 3.13.2.1). Catalysed by adenosylhomocysteinase: GLV81_07575.
4. L-Serine + L-Homocysteine => L-Cystathionine. L-Serine + L-Homocysteine <=> L-Cystathionine + H2O (R01290, EC 4.2.1.22). Catalysed by cystathionine beta-synthase: GLV81_07470.

## C1-unit interconversion, prokaryotes (module M00140, partly present)
1. Tetrahydrofolate <=> 5,10-Methylenetetrahydrofolate. 5,10-Methylenetetrahydrofolate + Glycine + H2O <=> Tetrahydrofolate + L-Serine (R00945, EC 2.1.2.1). Catalysed by glycine hydroxymethyltransferase: GLV81_04130.
2. 5,10-Methylenetetrahydrofolate <=> 5,10-Methenyltetrahydrofolate. 5,10-Methylenetetrahydrofolate + NADP+ <=> 5,10-Methenyltetrahydrofolate + NADPH (R01220, EC 1.5.1.5). Catalysed by methylenetetrahydrofolate dehydrogenase (NADP+) / methenyltetrahydrofolate cyclohydrolase: GLV81_11815.
3. 5,10-Methenyltetrahydrofolate <=> 10-Formyltetrahydrofolate. 5,10-Methenyltetrahydrofolate + H2O <=> 10-Formyltetrahydrofolate + H+ (R01655, EC 3.5.4.9). Catalysed by methylenetetrahydrofolate dehydrogenase (NADP+) / methenyltetrahydrofolate cyclohydrolase: GLV81_11815.
4. 10-Formyltetrahydrofolate <=> Tetrahydrofolate. Reaction R00943.

## Further reactions
* L-Cystathionine => L-Cysteine. L-Cystathionine + H2O <=> L-Cysteine + Ammonia + 2-Oxobutanoate (R01001, EC 4.4.1.1). Catalysed by cystathionine gamma-lyase: GLV81_17110.
* 5-Methyltetrahydrofolate <=> Tetrahydrofolate. 5-Methyltetrahydrofolate + L-Homocysteine <=> Tetrahydrofolate + L-Methionine (R00946, EC 2.1.1.13). Catalysed by 5-methyltetrahydrofolate--homocysteine methyltransferase: GLV81_18070.
* Tetrahydrofolate <=> 5,10-Methylenetetrahydrofolate. [Protein]-S8-aminomethyldihydrolipoyllysine + Tetrahydrofolate <=> Dihydrolipoylprotein + 5,10-Methylenetetrahydrofolate + Ammonia (R04125, EC 2.1.2.10). Catalysed by glycine cleavage system T protein (aminomethyltransferase): gcvT (GLV81_01635).
* 5,10-Methylenetetrahydrofolate <=> Dihydrofolate. dUMP + 5,10-Methylenetetrahydrofolate <=> Dihydrofolate + dTMP (R02101, EC 2.1.1.45). Catalysed by thymidylate synthase: GLV81_10805.
* Dihydrofolate <=> Tetrahydrofolate. Tetrahydrofolate + NAD+ <=> Dihydrofolate + NADH + H+ (R00936, EC 1.5.1.3). Catalysed by dihydrofolate reductase: GLV81_10800.
* Dihydrofolate <=> Tetrahydrofolate. Tetrahydrofolate + NADP+ <=> Dihydrofolate + NADPH + H+ (R00939, EC 1.5.1.3). Catalysed by dihydrofolate reductase: GLV81_10800.
* 5,10-Methylenetetrahydrofolate => 5-Methyltetrahydrofolate. 5-Methyltetrahydrofolate + NAD+ <=> 5,10-Methylenetetrahydrofolate + NADH + H+ (R07168, EC 1.5.1.54). Catalysed by methylenetetrahydrofolate reductase (NADH): GLV81_16985.
* 5,10-Methenyltetrahydrofolate => Folinic acid. Folinic acid <=> 5,10-Methenyltetrahydrofolate + H2O (R02300, EC 2.1.2.10). Catalysed by glycine cleavage system T protein (aminomethyltransferase): gcvT.
* Folinic acid => 5,10-Methenyltetrahydrofolate. ATP + Folinic acid + H+ <=> ADP + Orthophosphate + 5,10-Methenyltetrahydrofolate (R02301, EC 6.3.3.2). Catalysed by 5-formyltetrahydrofolate cyclo-ligase: GLV81_06470.
* 5,10-Methenyltetrahydrofolate => Tetrahydrofolate. 5'-Phosphoribosylglycinamide + 5,10-Methenyltetrahydrofolate + H2O <=> 5'-Phosphoribosyl-N-formylglycinamide + Tetrahydrofolate (R04326, EC 2.1.2.2). Catalysed by phosphoribosylglycinamide formyltransferase 1: GLV81_16095.
* 10-Formyltetrahydrofolate <=> Tetrahydrofolate. 10-Formyltetrahydrofolate + 5'-Phosphoribosylglycinamide <=> Tetrahydrofolate + 5'-Phosphoribosyl-N-formylglycinamide (R04325, EC 2.1.2.2). Catalysed by phosphoribosylglycinamide formyltransferase 1: GLV81_16095.
* 10-Formyltetrahydrofolate <=> Tetrahydrofolate. 10-Formyltetrahydrofolate + 1-(5'-Phosphoribosyl)-5-amino-4-imidazolecarboxamide <=> Tetrahydrofolate + 1-(5'-Phosphoribosyl)-5-formamido-4-imidazolecarboxamide (R04560, EC 2.1.2.3). Catalysed by phosphoribosylaminoimidazolecarboxamide formyltransferase / IMP cyclohydrolase: purH (GLV81_16905).
* Folate => Tetrahydrofolate. Tetrahydrofolate + 2 NAD+ <=> Folate + 2 NADH + 2 H+ (R00937, EC 1.5.1.3). Catalysed by dihydrofolate reductase: GLV81_10800.
* Folate => Tetrahydrofolate. Tetrahydrofolate + 2 NADP+ <=> Folate + 2 NADPH + 2 H+ (R00940, EC 1.5.1.3). Catalysed by dihydrofolate reductase: GLV81_10800.
* Folate <=> Dihydrofolate. Dihydrofolate + NAD+ <=> Folate + NADH + H+ (R02235, EC 1.5.1.3). Catalysed by dihydrofolate reductase: GLV81_10800.
* Folate <=> Dihydrofolate. Dihydrofolate + NADP+ <=> Folate + NADPH + H+ (R02236, EC 1.5.1.3). Catalysed by dihydrofolate reductase: GLV81_10800.

## Other genes on the map
* gcvP (GLV81_06545): aminomethyl-transferring glycine dehydrogenase [K00281; EC 1.4.4.2]
* gcvH (GLV81_17945): glycine cleavage system H protein [K02437]

## Modules complete in this genome
* Tetrahydrofolate biosynthesis, GTP => THF (M00126)
* Methionine degradation (M00035)
* Cysteine biosynthesis, homocysteine + serine => cysteine (M00338)
